Lysine biosynthesis in Thermomonas brevis KACC 16975

Genome GCF_014395425.1 (Gammaproteobacteria); 10 of 12 orthologous groups present.

- MetL1, Aspartate kinase (COG0527; EC 2.7.2.4): H9L17_RS02610 (WP_187570825.1, 828 aa), H9L17_RS12620 (WP_187569783.1, 872 aa)
- Asd, Aspartate-semialdehyde dehydrogenase (COG0136; EC 1.2.1.11): H9L17_RS03455 (WP_187570968.1, 346 aa)
- DapA, 4-hydroxy-tetrahydrodipicolinate synthase (COG0329; EC 4.3.3.7): H9L17_RS07615 (WP_187571720.1, 301 aa), H9L17_RS14595 (WP_187571987.1, 300 aa)
- DapB, 4-hydroxy-tetrahydrodipicolinate reductase (COG0289; EC 1.17.1.8): H9L17_RS00190 (WP_246455241.1, 221 aa)
- DapD, Tetrahydrodipicolinate N-succinyltransferase (COG2171; EC 2.3.1.117): H9L17_RS03840 (WP_187571040.1, 281 aa)
- DapF, Diaminopimelate epimerase (COG0253; EC 5.1.1.7): H9L17_RS08870 (WP_187569111.1, 278 aa)
- LysA, Diaminopimelate decarboxylase (COG0019; EC 4.1.1.20): H9L17_RS02570 (WP_246455146.1, 420 aa), H9L17_RS12620 (WP_187569783.1, 872 aa)
- ARO8, 2-aminoadipate aminotransferase (COG1167; EC 2.6.1.39): H9L17_RS08080 (WP_187568975.1, 598 aa)
- LysX, LysW-2-aminoadipate ligase (COG0189; EC 6.3.2.43): H9L17_RS11410 (WP_187569565.1, 304 aa), H9L17_RS11585 (WP_187569596.1, 320 aa), H9L17_RS12485 (WP_187569759.1, 293 aa)
- Lys2b, 2-aminoadipate reductase (COG3320; EC 1.2.1.31): H9L17_RS15835 (WP_187570370.1, 662 aa)
Not found in this genome: AbgB (COG1473), Saccharopine reductase (COG1748)
